Prephenate biosynthesis in Candidatus Tremblayella phenacoccinincola

Class: Metabolic intermediate biosynthesis. Proteins placed by automatic annotation (unreviewed entries).

Sub-pathway: prephenate from chorismate
Step 1 of 1: chorismate mutase (EC 5.4.99.5). Genes: pheA (TPPER_00072, A0A2G0V748)
  chorismate = prephenate [RHEA:13897]
